LOC104234526 targets (part 2 of 2)
Nicotiana sylvestris, PlantRegMap

Genes with the motif in their promoter, continued:
LOC104230382, LOC104230395, LOC104230420, LOC104230446, LOC104230455, LOC104230461, LOC104230464, LOC104230468, LOC104230483, LOC104230485, LOC104230508, LOC104230519, LOC104230597, LOC104230619, LOC104230632, LOC104230747, LOC104230752, LOC104230759, LOC104230767, LOC104230784, LOC104230806, LOC104230840, LOC104230843, LOC104230859, LOC104230890,
LOC104230940, LOC104230945, LOC104230957, LOC104230959, LOC104230991, LOC104231002, LOC104231008, LOC104231020, LOC104231039, LOC104231135, LOC104231154, LOC104231166, LOC104231183, LOC104231189, LOC104231213, LOC104231214, LOC104231218, LOC104231219, LOC104231223, LOC104231232, LOC104231235, LOC104231252, LOC104231261, LOC104231268, LOC104231271,
LOC104231292, LOC104231328, LOC104231336, LOC104231350, LOC104231360, LOC104231367, LOC104231368, LOC104231383, LOC104231413, LOC104231436, LOC104231449, LOC104231468, LOC104231474, LOC104231484, LOC104231521, LOC104231533, LOC104231552, LOC104231555, LOC104231627, LOC104231681, LOC104231730, LOC104231744, LOC104231749, LOC104231764, LOC104231765,
LOC104231766, LOC104231840, LOC104231873, LOC104231881, LOC104232013, LOC104232027, LOC104232067, LOC104232069, LOC104232075, LOC104232101, LOC104232109, LOC104232116, LOC104232118, LOC104232163, LOC104232191, LOC104232196, LOC104232197, LOC104232201, LOC104232203, LOC104232212, LOC104232218, LOC104232219, LOC104232232, LOC104232248, LOC104232287,
LOC104232313, LOC104232324, LOC104232350, LOC104232362, LOC104232376, LOC104232379, LOC104232390, LOC104232426, LOC104232450, LOC104232466, LOC104232483, LOC104232487, LOC104232498, LOC104232516, LOC104232520, LOC104232529, LOC104232534, LOC104232552, LOC104232565, LOC104232589, LOC104232590, LOC104232637, LOC104232657, LOC104232661, LOC104232667,
LOC104232672, LOC104232683, LOC104232701, LOC104232717, LOC104232730, LOC104232775, LOC104232793, LOC104232813, LOC104232864, LOC104232914, LOC104232965, LOC104232968, LOC104232969, LOC104232990, LOC104233002, LOC104233041, LOC104233061, LOC104233078, LOC104233104, LOC104233108, LOC104233116, LOC104233160, LOC104233182, LOC104233217, LOC104233245,
LOC104233267, LOC104233268, LOC104233280, LOC104233281, LOC104233312, LOC104233313, LOC104233321, LOC104233338, LOC104233347, LOC104233352, LOC104233391, LOC104233407, LOC104233423, LOC104233452, LOC104233464, LOC104233466, LOC104233481, LOC104233499, LOC104233508, LOC104233522, LOC104233546, LOC104233561, LOC104233582, LOC104233589, LOC104233593,
LOC104233637, LOC104233639, LOC104233665, LOC104233685, LOC104233702, LOC104233717, LOC104233724, LOC104233748, LOC104233753, LOC104233766, LOC104233781, LOC104233793, LOC104233805, LOC104233824, LOC104233828, LOC104233832, LOC104233837, LOC104233869, LOC104233886, LOC104233894, LOC104233896, LOC104233899, LOC104233922, LOC104233928, LOC104233951,
LOC104233966, LOC104233975, LOC104233992, LOC104234018, LOC104234027, LOC104234034, LOC104234070, LOC104234073, LOC104234111, LOC104234112, LOC104234129, LOC104234138, LOC104234145, LOC104234159, LOC104234182, LOC104234201, LOC104234223, LOC104234235, LOC104234245, LOC104234249, LOC104234269, LOC104234304, LOC104234312, LOC104234332, LOC104234351,
LOC104234370, LOC104234409, LOC104234410, LOC104234443, LOC104234451, LOC104234467, LOC104234469, LOC104234472, LOC104234494, LOC104234501, LOC104234507, LOC104234513, LOC104234528, LOC104234531, LOC104234545, LOC104234579, LOC104234583, LOC104234616, LOC104234674, LOC104234686, LOC104234696, LOC104234715, LOC104234722, LOC104234805, LOC104234814,
LOC104234854, LOC104234869, LOC104234876, LOC104234889, LOC104234893, LOC104234899, LOC104234914, LOC104234925, LOC104234938, LOC104234944, LOC104234950, LOC104234970, LOC104234976, LOC104234980, LOC104234981, LOC104234992, LOC104235012, LOC104235078, LOC104235085, LOC104235119, LOC104235135, LOC104235162, LOC104235166, LOC104235191, LOC104235194,
LOC104235208, LOC104235222, LOC104235248, LOC104235269, LOC104235278, LOC104235295, LOC104235307, LOC104235331, LOC104235357, LOC104235412, LOC104235418, LOC104235432, LOC104235441, LOC104235445, LOC104235492, LOC104235495, LOC104235517, LOC104235522, LOC104235531, LOC104235537, LOC104235570, LOC104235572, LOC104235580, LOC104235586, LOC104235613,
LOC104235622, LOC104235629, LOC104235633, LOC104235634, LOC104235654, LOC104235666, LOC104235675, LOC104235683, LOC104235745, LOC104235771, LOC104235784, LOC104235793, LOC104235796, LOC104235802, LOC104235806, LOC104235853, LOC104235856, LOC104235863, LOC104235880, LOC104235881, LOC104235895, LOC104235921, LOC104235934, LOC104235961, LOC104235967,
LOC104235986, LOC104236018, LOC104236046, LOC104236119, LOC104236123, LOC104236215, LOC104236224, LOC104236235, LOC104236239, LOC104236273, LOC104236311, LOC104236335, LOC104236375, LOC104236384, LOC104236408, LOC104236425, LOC104236432, LOC104236436, LOC104236439, LOC104236487, LOC104236489, LOC104236523, LOC104236525, LOC104236540, LOC104236562,
LOC104236563, LOC104236583, LOC104236593, LOC104236609, LOC104236620, LOC104236639, LOC104236671, LOC104236701, LOC104236709, LOC104236711, LOC104236742, LOC104236753, LOC104236757, LOC104236773, LOC104236795, LOC104236801, LOC104236829, LOC104236842, LOC104236859, LOC104236874, LOC104236878, LOC104236880, LOC104236890, LOC104236895, LOC104236916,
LOC104236966, LOC104236975, LOC104237040, LOC104237057, LOC104237062, LOC104237095, LOC104237097, LOC104237101, LOC104237133, LOC104237169, LOC104237204, LOC104237211, LOC104237220, LOC104237234, LOC104237268, LOC104237269, LOC104237291, LOC104237312, LOC104237321, LOC104237337, LOC104237339, LOC104237343, LOC104237359, LOC104237362, LOC104237392,
LOC104237468, LOC104237473, LOC104237500, LOC104237517, LOC104237543, LOC104237556, LOC104237606, LOC104237610, LOC104237633, LOC104237652, LOC104237655, LOC104237671, LOC104237743, LOC104237747, LOC104237797, LOC104237814, LOC104237838, LOC104237840, LOC104237891, LOC104237900, LOC104237924, LOC104237939, LOC104237946, LOC104237951, LOC104237981,
LOC104237987, LOC104237996, LOC104237997, LOC104238075, LOC104238104, LOC104238129, LOC104238135, LOC104238150, LOC104238167, LOC104238171, LOC104238202, LOC104238207, LOC104238217, LOC104238228, LOC104238231, LOC104238260, LOC104238282, LOC104238292, LOC104238297, LOC104238298, LOC104238299, LOC104238317, LOC104238319, LOC104238374, LOC104238402,
LOC104238435, LOC104238441, LOC104238443, LOC104238448, LOC104238458, LOC104238462, LOC104238477, LOC104238484, LOC104238521, LOC104238528, LOC104238570, LOC104238615, LOC104238620, LOC104238645, LOC104238650, LOC104238702, LOC104238752, LOC104238761, LOC104238767, LOC104238828, LOC104238836, LOC104238854, LOC104238862, LOC104238870, LOC104238883,
LOC104238892, LOC104238905, LOC104238943, LOC104238984, LOC104238988, LOC104239009, LOC104239015, LOC104239029, LOC104239052, LOC104239073, LOC104239097, LOC104239118, LOC104239119, LOC104239122, LOC104239128, LOC104239141, LOC104239169, LOC104239181, LOC104239188, LOC104239223, LOC104239246, LOC104239249, LOC104239261, LOC104239324, LOC104239328,
LOC104239336, LOC104239359, LOC104239382, LOC104239383, LOC104239405, LOC104239407, LOC104239432, LOC104239490, LOC104239499, LOC104239512, LOC104239529, LOC104239532, LOC104239536, LOC104239537, LOC104239538, LOC104239542, LOC104239554, LOC104239565, LOC104239586, LOC104239590, LOC104239598, LOC104239617, LOC104239636, LOC104239643, LOC104239658,
LOC104239674, LOC104239692, LOC104239714, LOC104239736, LOC104239745, LOC104239752, LOC104239756, LOC104239770, LOC104239870, LOC104239882, LOC104239890, LOC104239894, LOC104239904, LOC104239938, LOC104239961, LOC104239991, LOC104240000, LOC104240011, LOC104240021, LOC104240022, LOC104240033, LOC104240097, LOC104240128, LOC104240129, LOC104240147,
LOC104240165, LOC104240177, LOC104240200, LOC104240201, LOC104240230, LOC104240232, LOC104240261, LOC104240263, LOC104240265, LOC104240270, LOC104240311, LOC104240347, LOC104240348, LOC104240372, LOC104240404, LOC104240411, LOC104240450, LOC104240463, LOC104240482, LOC104240489, LOC104240490, LOC104240491, LOC104240554, LOC104240563, LOC104240620,
LOC104240731, LOC104240739, LOC104240749, LOC104240757, LOC104240760, LOC104240762, LOC104240783, LOC104240821, LOC104240831, LOC104240838, LOC104240839, LOC104240841, LOC104240865, LOC104240870, LOC104240891, LOC104240894, LOC104240914, LOC104240934, LOC104240963, LOC104240983, LOC104240990, LOC104241010, LOC104241022, LOC104241057, LOC104241060,
LOC104241069, LOC104241083, LOC104241085, LOC104241096, LOC104241123, LOC104241138, LOC104241139, LOC104241162, LOC104241213, LOC104241221, LOC104241252, LOC104241260, LOC104241261, LOC104241276, LOC104241288, LOC104241308, LOC104241332, LOC104241342, LOC104241346, LOC104241353, LOC104241359, LOC104241400, LOC104241414, LOC104241419, LOC104241487,
LOC104241507, LOC104241556, LOC104241564, LOC104241582, LOC104241600, LOC104241685, LOC104241718, LOC104241728, LOC104241752, LOC104241763, LOC104241825, LOC104241881, LOC104241888, LOC104241905, LOC104241937, LOC104241999, LOC104242073, LOC104242077, LOC104242078, LOC104242095, LOC104242097, LOC104242149, LOC104242153, LOC104242154, LOC104242165,
LOC104242167, LOC104242181, LOC104242287, LOC104242292, LOC104242303, LOC104242307, LOC104242335, LOC104242337, LOC104242355, LOC104242356, LOC104242362, LOC104242366, LOC104242373, LOC104242396, LOC104242406, LOC104242417, LOC104242443, LOC104242444, LOC104242454, LOC104242489, LOC104242498, LOC104242530, LOC104242547, LOC104242573, LOC104242575,
LOC104242576, LOC104242580, LOC104242584, LOC104242679, LOC104242691, LOC104242699, LOC104242708, LOC104242739, LOC104242789, LOC104242810, LOC104242817, LOC104242836, LOC104242845, LOC104242878, LOC104242889, LOC104242933, LOC104242943, LOC104242946, LOC104242968, LOC104242976, LOC104242993, LOC104243004, LOC104243076, LOC104243086, LOC104243094,
LOC104243114, LOC104243115, LOC104243121, LOC104243130, LOC104243158, LOC104243172, LOC104243176, LOC104243204, LOC104243230, LOC104243249, LOC104243254, LOC104243303, LOC104243330, LOC104243347, LOC104243367, LOC104243375, LOC104243388, LOC104243440, LOC104243445, LOC104243466, LOC104243467, LOC104243484, LOC104243496, LOC104243504, LOC104243510,
LOC104243518, LOC104243559, LOC104243579, LOC104243638, LOC104243644, LOC104243693, LOC104243703, LOC104243742, LOC104243763, LOC104243764, LOC104243770, LOC104243771, LOC104243798, LOC104243811, LOC104243886, LOC104243889, LOC104243908, LOC104243909, LOC104243911, LOC104243914, LOC104243915, LOC104243930, LOC104243945, LOC104243952, LOC104243968,
LOC104243975, LOC104243996, LOC104243997, LOC104244005, LOC104244015, LOC104244035, LOC104244040, LOC104244043, LOC104244049, LOC104244075, LOC104244114, LOC104244116, LOC104244117, LOC104244178, LOC104244207, LOC104244212, LOC104244213, LOC104244225, LOC104244234, LOC104244274, LOC104244285, LOC104244313, LOC104244330, LOC104244379, LOC104244381,
LOC104244383, LOC104244391, LOC104244398, LOC104244405, LOC104244411, LOC104244415, LOC104244452, LOC104244458, LOC104244482, LOC104244495, LOC104244498, LOC104244511, LOC104244516, LOC104244546, LOC104244565, LOC104244586, LOC104244597, LOC104244615, LOC104244703, LOC104244706, LOC104244747, LOC104244750, LOC104244751, LOC104244823, LOC104244844,
LOC104244886, LOC104244890, LOC104244904, LOC104244924, LOC104244928, LOC104245022, LOC104245038, LOC104245054, LOC104245067, LOC104245078, LOC104245081, LOC104245091, LOC104245117, LOC104245118, LOC104245135, LOC104245217, LOC104245253, LOC104245278, LOC104245286, LOC104245295, LOC104245350, LOC104245357, LOC104245365, LOC104245377, LOC104245386,
LOC104245392, LOC104245407, LOC104245411, LOC104245415, LOC104245441, LOC104245448, LOC104245451, LOC104245465, LOC104245467, LOC104245469, LOC104245471, LOC104245544, LOC104245560, LOC104245579, LOC104245623, LOC104245673, LOC104245685, LOC104245688, LOC104245698, LOC104245734, LOC104245746, LOC104245748, LOC104245782, LOC104245786, LOC104245790,
LOC104245801, LOC104245812, LOC104245814, LOC104245821, LOC104245845, LOC104245849, LOC104245854, LOC104245937, LOC104245961, LOC104245975, LOC104245979, LOC104245996, LOC104246005, LOC104246013, LOC104246030, LOC104246067, LOC104246074, LOC104246095, LOC104246180, LOC104246188, LOC104246195, LOC104246208, LOC104246210, LOC104246223, LOC104246226,
LOC104246252, LOC104246294, LOC104246311, LOC104246337, LOC104246364, LOC104246367, LOC104246406, LOC104246433, LOC104246437, LOC104246446, LOC104246452, LOC104246469, LOC104246505, LOC104246517, LOC104246518, LOC104246520, LOC104246538, LOC104246544, LOC104246554, LOC104246573, LOC104246581, LOC104246596, LOC104246657, LOC104246660, LOC104246668,
LOC104246669, LOC104246672, LOC104246678, LOC104246681, LOC104246712, LOC104246732, LOC104246792, LOC104246806, LOC104246813, LOC104246815, LOC104246840, LOC104246859, LOC104246865, LOC104246871, LOC104246888, LOC104246897, LOC104246900, LOC104246907, LOC104246909, LOC104246917, LOC104246947, LOC104246955, LOC104246985, LOC104246993, LOC104247001,
LOC104247007, LOC104247009, LOC104247017, LOC104247028, LOC104247046, LOC104247062, LOC104247074, LOC104247081, LOC104247085, LOC104247099, LOC104247116, LOC104247119, LOC104247126, LOC104247142, LOC104247144, LOC104247161, LOC104247217, LOC104247239, LOC104247240, LOC104247256, LOC104247276, LOC104247277, LOC104247308, LOC104247312, LOC104247320,
LOC104247339, LOC104247376, LOC104247395, LOC104247442, LOC104247444, LOC104247446, LOC104247460, LOC104247461, LOC104247487, LOC104247567, LOC104247588, LOC104247601, LOC104247683, LOC104247720, LOC104247748, LOC104247749, LOC104247797, LOC104247832, LOC104247853, LOC104247862, LOC104247868, LOC104247874, LOC104247875, LOC104247881, LOC104247897,
LOC104247905, LOC104247909, LOC104247926, LOC104247929, LOC104247937, LOC104248017, LOC104248023, LOC104248059, LOC104248101, LOC104248117, LOC104248129, LOC104248180, LOC104248195, LOC104248204, LOC104248217, LOC104248254, LOC104248263, LOC104248266, LOC104248274, LOC104248278, LOC104248294, LOC104248296, LOC104248298, LOC104248306, LOC104248309,
LOC104248322, LOC104248380, LOC104248381, LOC104248385, LOC104248397, LOC104248420, LOC104248423, LOC104248458, LOC104248483, LOC104248486, LOC104248493, LOC104248495, LOC104248498, LOC104248537, LOC104248569, LOC104248577, LOC104248583, LOC104248587, LOC104248594, LOC104248611, LOC104248612, LOC104248624, LOC104248635, LOC104248646, LOC104248671,
LOC104248672, LOC104248705, LOC104248768, LOC104248781, LOC104248796, LOC104248833, LOC104248838, LOC104248868, LOC104248910, LOC104248920, LOC104248922, LOC104248927, LOC104248947, LOC104248959, LOC104248969, LOC104248980, LOC104249011, LOC104249023, LOC104249061, LOC104249062, LOC104249083, LOC104249123, LOC104249135, LOC104249167, LOC104249206,
LOC104249240, LOC104249246, LOC104249286, LOC104249295, LOC104249321, LOC104249324, LOC104249356, LOC104249370, LOC104249375, LOC104249379, LOC104249402, LOC104249421, LOC104249426, LOC104249434, LOC104249463, LOC104249523, LOC104249546, LOC104249574, LOC104249589, LOC104249597, LOC104249599, LOC104249620, LOC104249638, LOC104249666, LOC104249675,
LOC104249676, LOC104249677, LOC104249678, LOC104249744, LOC104249746, LOC104249750, LOC104249821, LOC104249822, LOC104249832, LOC104249852, LOC104249886, LOC104249892, LOC104249901, LOC104249930, LOC104249958, LOC104249968, LOC104250059, LOC104250071, LOC104250079, LOC104250110, LOC104250201, NisyCp029, rbcL, rpl22, rpl33,
rps19, TRNAA-AGC, TRNAA-UGC, TRNAD-GUC, TRNAE-CUC, TRNAE-UUC, TRNAF-GAA, TRNAG-CCC, TRNAG-GCC, TRNAG-UCC, TRNAI-AAU, TRNAK-UUU, TRNAL-AAG, TRNAL-CAG, TRNAL-UAG, TRNAM-CAU, TRNAN-GUU, TRNAQ-CUG, TRNAQ-UUG, TRNAR-CCU, TRNAR-UCU, TRNAS-UGA, TRNAT-AGU, TRNAT-UGU, TRNAV-CAC,
TRNAW-CCA, TRNAY-GUA, trnR, ycf3, ycf4
